CTP biosynthesis via de novo pathway in Bacillus salacetis

Class: Pyrimidine metabolism. Proteins placed by automatic annotation (unreviewed entries).

Sub-pathway: UDP from UMP (UMPK route)
Step 1 of 1: UMP kinase (EC 2.7.4.22). Genes: pyrH (D3H55_05870, A0A3A1R4U8)
  UMP + ATP = UDP + ADP [RHEA:24400]

Sub-pathway: CTP from UDP
Step 2 of 2: CTP synthase (glutamine hydrolyzing) (EC 6.3.4.2). Genes: pyrG (D3H55_06795, A0A3A1R295)
  UTP + L-glutamine + ATP + H2O = CTP + L-glutamate + ADP + phosphate + 2 H(+) [RHEA:26426]
  UTP + NH4(+) + ATP = CTP + ADP + phosphate + 2 H(+) [RHEA:16597]
  L-glutamine + H2O = L-glutamate + NH4(+) [RHEA:15889]
